One subsystem of Chlorella Ohadii GEM (fayazsoleymani/c_ohadii_GEM), a genome-scale metabolic model of Chlorella ohadii: 3 reactions and 3 genes.
The model file names no subsystems; reactions are grouped by the subsystem or pathway that their identifiers have in BiGG, VMH, KEGG or MetaCyc, so a group may be only a fragment of its pathway.

1. 3-decaprenyl-4-hydroxybenzoate hydroxylase, EC 1.14.15.45
   3-decaprenyl-4-hydroxybenzoate + H+ + NADPH + oxygen => 3,4-dihydroxy-5-all-trans-decaprenylbenzoate + H2O + NADP+  (chloroplast)
   Genes: KAI7843241.1

2. 6-decaprenyl-2-methoxy-1,4-benzoquinol methylase;ubiquinone biosynthesis methyltransferase, EC 2.1.1.201
   all trans-decaprenyl-2-methoxy-6-1,4-benzoquinol + S-adenosyl-L-methionine => S-adenosyl-L-homocysteine + 6-methoxy-3-methyl-2-all-trans-decaprenyl-1,4-benzoquinol + H+  (cytoplasm)
   Genes: KAI7841685.1

3. 3-demethylubiquinone-10 3-O-methyltransferase;3-demethylubiquinol-10 3-O-methyltransferase, EC 2.1.1.64
   3-demethylubiquinol-10 + S-adenosyl-L-methionine => ubiquinol-10 + H+ + S-adenosyl-L-homocysteine  (mitochondrion)
   Genes: KAI7840350.1

Subsystem: ubiquinol-10 biosynthesis (eukaryotic)